# Protein biosynthesis > organelle machinery > mitochondrial ribosome biogenesis > small ribosomal subunit proteome > component mS29

Organism: Spirodela polyrhiza
Source: MapMan bin assignment (MapMan store resource 545)

Genes assigned to this bin (1):
- spipo6g0061600

Identifier: 17.6.1.3.22
Parent bin: Protein biosynthesis > organelle machinery > mitochondrial ribosome biogenesis > small ribosomal subunit proteome
